Organism: Paucilactobacillus oligofermentans DSM 15707, genome GCF_900015005.1 (Bacilli); 8 of 15 orthologous groups of one pathway present.

- AccA, Acetyl-CoA carboxylase alpha subunit (COG0825; EC 6.4.1.2): LACOL_RS07475 (WP_057889200.1, 254 aa)
- AccB, Biotin carboxyl carrier protein (COG0511): LACOL_RS07490 (WP_057889197.1, 123 aa)
- AccD, Acetyl-CoA carboxylase beta subunit (COG0777; EC 6.4.1.2): LACOL_RS07480 (WP_057889199.1, 265 aa)
- FabH, 3-oxoacyl-[acyl-carrier-protein] synthase III (COG0332; EC 2.3.1.41;EC 2.3.1.180): LACOL_RS07495 (WP_057889433.1, 323 aa)
- FabG, 3-oxoacyl-[acyl-carrier-protein] reductase (COG1028; EC 1.1.1.100): LACOL_RS00255 (WP_057890183.1, 253 aa), LACOL_RS00710 (WP_057890099.1, 260 aa), LACOL_RS01255 (WP_057889996.1, 252 aa), LACOL_RS02375 (WP_057889787.1, 258 aa), LACOL_RS05145 (WP_057890485.1, 258 aa), LACOL_RS05610 (WP_112278686.1, 249 aa), LACOL_RS06910 (WP_057889303.1, 244 aa), LACOL_RS07065 (WP_057889277.1, 239 aa)
- FadB, 3-hydroxyacyl-CoA dehydrogenase (COG1250; EC 1.1.1.35): LACOL_RS07230 (WP_057889246.1, 331 aa)
- CaiD, Enoyl-CoA hydratase/carnithine racemase (COG1024; EC 4.2.1.17;EC 4.2.1.149): LACOL_RS07630 (WP_057889172.1, 261 aa)
- AcpP, Acyl carrier protein (COG0236): LACOL_RS04475 (WP_057890611.1, 80 aa)
Not found in this genome: AccC (COG0439), FabD (COG0331), FabA (COG0764), FabI (COG0623), FabB (COG0304), PaaJ (COG0183), CaiA (COG1960)

Pathway or system: Fatty acids biosynthesis.
